Organism: Saccharopolyspora rectivirgula. Proteins placed by automatic annotation (unreviewed entries).

Sub-pathway: L-glutamate 5-semialdehyde from L-glutamate
Step 1 of 2: glutamate 5-kinase (EC 2.7.2.11). Genes: proB (GU90_11835, A0A073AYP4)
  L-glutamate + ATP = L-glutamyl 5-phosphate + ADP [RHEA:14877]
Step 2 of 2: glutamate-5-semialdehyde dehydrogenase (EC 1.2.1.41). Genes: proA (GU90_11850, A0A073AXQ9)
  L-glutamate 5-semialdehyde + phosphate + NADP(+) = L-glutamyl 5-phosphate + NADPH + H(+) [RHEA:19541]

Sub-pathway: L-proline from L-glutamate 5-semialdehyde
Step 1 of 1: pyrroline-5-carboxylate reductase (EC 1.5.1.2). Genes: proC (GU90_05940, A0A073BC18)
  L-proline + NADP(+) = (S)-1-pyrroline-5-carboxylate + NADPH + 2 H(+) [RHEA:14109]
  L-proline + NAD(+) = (S)-1-pyrroline-5-carboxylate + NADH + 2 H(+) [RHEA:14105]

Not placed at a step:
Other members. Genes: rocD (GU90_01545, A0A073B2R3)

Pathway: L-proline biosynthesis (amino-acid biosynthesis) in Saccharopolyspora rectivirgula.
